RNA biosynthesis > transcriptional regulation > AP2/ERF  transcription factor superfamily > transcription factor (AP2)
Saccharum spontaneum, MapMan bin assignment (PLAZA 5.0)

Identifier: 15.5.7.3
Parent bin: RNA biosynthesis > transcriptional regulation > AP2/ERF  transcription factor superfamily

Genes assigned to this bin (60):
- Sspon.01G0004240-1A
- Sspon.01G0004240-1P
- Sspon.01G0020400-1A
- Sspon.01G0020400-2B
- Sspon.01G0020400-3C
- Sspon.01G0020400-4D
- Sspon.01G0028640-1P
- Sspon.01G0028640-2B
- Sspon.01G0028640-2P
- Sspon.01G0028640-3C
- Sspon.01G0028640-4D
- Sspon.01G0048170-1B
- Sspon.01G0048170-2D
- Sspon.01G0062760-1D
- Sspon.02G0022040-1A
- Sspon.02G0022040-1P
- Sspon.02G0022040-2C
- Sspon.03G0000980-2C
- Sspon.03G0001020-4D
- Sspon.03G0030120-1B
- Sspon.03G0030120-1P
- Sspon.03G0030120-2C
- Sspon.04G0003470-1P
- Sspon.04G0003470-2B
- Sspon.04G0003470-3C
- Sspon.04G0003470-4D
- Sspon.05G0001920-1A
- Sspon.05G0001920-2C
- Sspon.05G0001920-3D
- Sspon.05G0002360-1A
- Sspon.05G0002360-2B
- Sspon.05G0002360-3C
- Sspon.05G0002360-4D
- Sspon.05G0020470-1A
- Sspon.05G0020470-2C
- Sspon.05G0020470-3D
- Sspon.06G0005570-1A
- Sspon.06G0005570-2C
- Sspon.06G0005570-3D
- Sspon.06G0023500-1B
- Sspon.06G0023500-2C
- Sspon.06G0023500-3D
- Sspon.07G0003270-1A
- Sspon.07G0003270-1P
- Sspon.07G0003270-3D
- Sspon.07G0008840-2D
- Sspon.07G0014700-1A
- Sspon.07G0014700-1P
- Sspon.07G0014700-1T
- Sspon.07G0014700-2C
- Sspon.07G0014700-2P
- Sspon.08G0015290-1A
- Sspon.08G0015290-2B
- Sspon.08G0015290-3D
- Sspon.08G0019190-1B
- Sspon.08G0019190-2C
- Sspon.08G0019190-3D
- Sspon.08G0019240-1B
- Sspon.08G0019530-1B
- Sspon.08G0019530-2C
